AGORA2 Virgibacillus massiliensis Vm 5: Arginine and proline metabolism
Organism: Virgibacillus massiliensis Vm 5
24 reactions and 20 genes.

1. cis-4-Hydroxy-D-proline:oxygen oxidoreductase (deaminating), EC 1.4.3.3
   cis-4-Hydroxy-D-proline + O2 => 1-Pyrroline-4-hydroxy-2-carboxylate + Hydrogen peroxide + H+  (cytosol)
   Genes: BN990_RS12700

2. 5-deoxyadenosine nuclosidase
   5-Deoxyadenosine + H2O => 5-deoxyribose + Adenine  (cytosol)

3. Adenosylmethionine Decarboxylase, EC 4.1.1.50
   S-Adenosyl-L-methionine + H+ => S-Adenosylmethioninamine + CO2  (cytosol)
   Genes: BN990_RS07860

4. Agmantine deiminase, EC 3.5.3.12
   agmatinium(2+) + H2O => N-Carbamoylputrescine + Ammonium  (cytosol)
   Genes: BN990_RS00395

5. agmatinase, EC 3.5.3.11
   agmatinium(2+) + H2O => Putrescine + Urea  (cytosol)
   Genes: BN990_RS18595

6. allophanate hydrolase, EC 3.5.1.54
   Allophanate + H2O + 3 H+ => 2 CO2 + 2 Ammonium  (cytosol)
   Genes: BN990_RS06005 and BN990_RS05995

7. amidase, EC 3.5.1.4
   4-Guanidinobutanamide + H2O => 4-Guanidinobutanoate + Ammonium  (cytosol)
   Genes: BN990_RS19020

8. amidase, EC 3.5.1.4
   H2O + 2-Phenylacetamide => Ammonium + phenylacetate  (cytosol)
   Genes: BN990_RS19020

9. amidase, EC 3.5.1.4
   Acetamide + H2O => Acetate + Ammonium  (cytosol)
   Genes: BN990_RS19020

10. amidase, EC 3.5.1.4
   Acrylamide + H2O => acrylate + Ammonium  (cytosol)
   Genes: BN990_RS19020

11. Arginine deiminase, EC 3.5.3.6
   L-arginine + H2O => L-citrulline + Ammonium  (cytosol)
   Genes: BN990_RS01225

12. L-Erythro-4-Hydroxyglutamate:2-Oxoglutarate Aminotransferase, EC 2.6.1.1
   2-Oxoglutarate + erythro-4-hydroxy-L-glutamate(1-) => 4-hydroxy-2-oxoglutarate(2-) + L-glutamate  (cytosol)
   Genes: BN990_RS10225

13. 2-dehydro-3-deoxy-phosphogluconate aldolase, EC 4.1.2.14
   4-hydroxy-2-oxoglutarate(2-) <=> glyoxylate + Pyruvate  (cytosol)
   Genes: (BN990_RS01765 or BN990_RS19120) and (BN990_RS01765 or BN990_RS19120)

14. glutamate 5-kinase, EC 2.7.2.11
   ATP + L-glutamate => ADP + L-Glutamate 5-phosphate  (cytosol)
   Genes: BN990_RS15070

15. Glutamate-5-semialdehyde dehydrogenase, reversible, EC 1.2.1.41
   L-Glutamate 5-phosphate + H+ + NADPH <=> L-Glutamate 5-semialdehyde + NADP+ + phosphate  (cytosol)
   Genes: BN990_RS15065

16. methylthioadenosine nucleosidase, EC 3.2.2.16
   5-Methylthioadenosine + H2O => 5-Methylthio-D-ribose + Adenine  (cytosol)
   Genes: BN990_RS08575 and BN990_RS08575

17. Nitric Oxide Synthase (Intermediate Forming), EC 1.14.13.39
   L-arginine + H+ + NADPH + O2 => H2O + NADP+ + N-(omega)-Hydroxyarginine  (cytosol)
   Genes: BN990_RS05185

18. N-(omega)-Hydroxyarginine,NADPH:oxygen oxidoreductase (nitric-oxide-forming), EC 1.14.13.165
   NADPH + 2 N-(omega)-Hydroxyarginine + 2 O2 => 2 L-citrulline + 2 H2O + H+ + NADP+ + 2 Nitric oxide  (cytosol)
   Genes: BN990_RS05185

19. ornithine cyclodeaminase, EC 4.3.1.12
   Ornithine => Ammonium + L-proline  (cytosol)
   Genes: BN990_RS05020

20. L-ProlineNADP+ 5-oxidoreductase, EC 1.5.1.2
   NADP+ + L-proline <=> 1-Pyrroline-5-carboxylate + 2 H+ + NADPH  (cytosol)
   Genes: BN990_RS00425

21. L-ProlineNAD+ 5-Oxidoreductase, EC 1.5.1.2, 1.5.99.8
   NAD+ + L-proline => 1-Pyrroline-5-carboxylate + 2 H+ + NADH  (cytosol)
   Genes: BN990_RS00425

22. Proline Dehydrogenase, EC 1.5.-.-, 1.5.99.8
   FAD + L-proline => 1-Pyrroline-5-carboxylate + FADH2 + H+  (cytosol)
   Genes: BN990_RS06855 or BN990_RS05015

23. ornithine transaminase, EC 2.6.1.13
   2-Oxoglutarate + Ornithine => L-Glutamate 5-semialdehyde + L-glutamate  (cytosol)
   Genes: BN990_RS14295

24. Proline dehydrogenase (trans-4-Hydroxy-L-proline), EC 1.5.99.8
   trans-4-hydroxy-L-proline + FAD <=> L-1-Pyrroline-3-hydroxy-5-carboxylate + FADH2 + H+  (cytosol)
   Genes: BN990_RS05015 or BN990_RS06855